Pathway: Polyketide sugar unit biosynthesis - Streptomyces griseochromogenes
KEGG pathway sgs00523
Organism: Streptomyces griseochromogenes (Prokaryotes > Bacteria > Actinomycetota > Streptomyces)
Derived from the reference map by orthology, which does not show that the pathway is active here.
Class: Metabolism > Metabolism of terpenoids and polyketides

[dTDP-D-forosamine biosynthesis (module M00802, partly present)]
1) dTDP-4-oxo-6-deoxy-D-glucose => dTDP-3,4-dioxo-2,6-dideoxy-D-glucose. dTDP-4-oxo-6-deoxy-D-glucose <=> dTDP-3,4-dioxo-2,6-dideoxy-D-glucose + H2O (R05518, EC 4.2.1.159). Catalysed by dTDP-4-dehydro-6-deoxy-alpha-D-glucopyranose 2,3-dehydratase: AVL59_46210.
2) dTDP-3,4-dioxo-2,6-dideoxy-D-glucose => dTDP-4-oxo-2,6-dideoxy-D-glucose. dTDP-3,4-dioxo-2,6-dideoxy-D-glucose + NADPH + H+ <=> dTDP-4-oxo-2,6-dideoxy-D-glucose + NADP+ (R05526, EC 1.1.1.384). Catalysed by dTDP-3,4-didehydro-2,6-dideoxy-alpha-D-glucose 3-reductase: AVL59_46220.
3) dTDP-4-oxo-2,6-dideoxy-D-glucose => dTDP-4-oxo-2,3,6-trideoxy-D-glucose. dTDP-4-oxo-2,6-dideoxy-D-glucose + Reduced ferredoxin + H+ <=> dTDP-4-oxo-2,3,6-trideoxy-D-glucose + H2O + Oxidized ferredoxin (R08930, EC 4.2.1.164). Catalysed by dTDP-4-dehydro-2,6-dideoxy-D-glucose 3-dehydratase: AVL59_46060.
4) dTDP-4-oxo-2,3,6-trideoxy-D-glucose => dTDP-4-amino-2,3,4,6-tetradeoxy-D-glucose. Reaction R08931. No gene is listed for this step.
5) dTDP-4-amino-2,3,4,6-tetradeoxy-D-glucose => dTDP-D-forosamine. Reaction R08932. No gene is listed for this step.

[dTDP-L-Rha biosynthesis, Glc-1P => dTDP-L-Rha (module M00793, partly present)]
1) D-Glucose 1-phosphate => dTDP-glucose. dTTP + D-Glucose 1-phosphate <=> Diphosphate + dTDP-glucose (R02328, EC 2.7.7.24). Catalysed by glucose-1-phosphate thymidylyltransferase: AVL59_46065.
2) dTDP-glucose => dTDP-4-oxo-6-deoxy-D-glucose. dTDP-glucose <=> dTDP-4-oxo-6-deoxy-D-glucose + H2O (R06513, EC 4.2.1.46). Catalysed by dTDP-glucose 4,6-dehydratase: AVL59_28185, AVL59_46070.
3) dTDP-4-oxo-6-deoxy-D-glucose <=> dTDP-4-dehydro-beta-L-rhamnose (R06514, EC 5.1.3.13). Catalysed by dTDP-4-dehydrorhamnose 3,5-epimerase: AVL59_31185.
4) dTDP-4-dehydro-beta-L-rhamnose => dTDP-L-rhamnose. Reaction R02777. No gene is listed for this step.

[Further reactions]
* dTDP-3-methyl-4-oxo-2,6-dideoxy-D-glucose <=> dTDP-3-methyl-4-oxo-2,6-dideoxy-L-allose (R08934, EC 5.1.3.-). Catalysed by NDP-hexose 5-epimerase: AVL59_46215.
* dTDP-6-deoxy-beta-L-talose <=> dTDP-L-rhamnose (R10279, EC 5.1.3.25). Catalysed by dTDP-L-rhamnose 4-epimerase: AVL59_01110.
